# Bile secretion - Bos mutus (wild yak)
KEGG pathway bom04976
Organism: Bos mutus (wild yak) (Eukaryotes > Animals > Mammals > Artiodactyla)
Derived from the reference map by orthology, which does not show that the pathway is active here.
Class: Organismal Systems > Digestive system

Bile is a vital secretion, essential for digestion and absorption of fats and fat-soluble vitamins in the small intestine. Moreover, bile is an important route of elimination for excess cholesterol and many waste product, bilirubin, drugs and toxic compounds. Bile secretion depends on the function of membrane transport systems in hepatocytes and cholangiocytes and on the structural and functional integrity of the biliary tree. The hepatocytes generate the so-called primary bile in their canaliculi. Cholangiocytes modify the canalicular bile by secretory and reabsorptive processes as bile passes through the bile ducts. The main solutes in bile are bile acids, which stimulate bile secretion osmotically, as well as facilitate the intestinal absorption of dietary lipids by their detergent properties. Bile acids are also important signalling molecules. Through the activation of nuclear receptors, they regulate their own synthesis and transport rates.

[Interactions and regulation (reference wiring, genes placed by orthology)]
- Cholic acid/Chenodeoxycholate/Taurocholate binds NR1H4.
- NR1H4 binds RXRA.
- NR1H4 induces expression of NR0B2, ABCB11 and ABCC2.
- NR0B2 represses expression of CYP7A1, SLCO1A2/SLCO1B3 and SLC10A1.
- NR1H4 induces expression of ABCB4 and the complex of SLC51A + SLC51B.
- SCTR activates 102266153 [GNAS]/102286123 [GNAS].
- 102266153 [GNAS]/102286123 [GNAS] activates ADCY1 group (ADCY1, ADCY2, ADCY3, ADCY4, ADCY5, ADCY6, ADCY7, ADCY8, ADCY9).
- ADCY1 group activates 3',5'-Cyclic AMP.
- 3',5'-Cyclic AMP activates PRKACA/PRKACB.
- PRKACA/PRKACB activates CFTR.

[Genes]
- EPHX1 (102267623): epoxide hydrolase 1 [K01253; EC 3.3.2.9]
- SLCO1A2 (102287227): solute carrier organic anion transporter family member 1A2 [K03460]
- SLCO1B3 (102286647): solute carrier organic anion transporter family member 1B3 [K05043]
- SLC10A1 (102267444): solute carrier family 10 member 1 [K14341]
- SLC22A7 (102282472): solute carrier family 22 member 7 [K08204]
- SLC22A8 (102276675): solute carrier family 22 member 8 [K08205]
- SLC22A1 (102278342): solute carrier family 22 member 1 [K08198]
- HMGCR (102270355): 3-hydroxy-3-methylglutaryl-CoA reductase [K00021; EC 1.1.1.34]
- SCARB1 (102284449): scavenger receptor class B member 1 [K13885]
- LDLR (102268224): low density lipoprotein receptor [K12473]
- NCEH1 (102287389): neutral cholesterol ester hydrolase 1 [K14349; EC 3.1.1.-]
- CYP7A1 (102279131): cholesterol 7-alpha-monooxygenase [K00489; EC 1.14.14.23]
- NR1H4 (102274534): nuclear receptor subfamily 1 group H member 4 [K08537]
- RXRA (102265047): retinoic acid receptor RXR-alpha isoform X1 [K08524]
- NR0B2 (102288186): nuclear receptor subfamily 0 group B member 2 [K08563]
- 102270291: UDP-glucuronosyltransferase 1-3 [K00699; EC 2.4.1.17]
- UGT1A1 (102264665): UDP-glucuronosyltransferase 1-6 [K00699; EC 2.4.1.17]
- 102282379: UDP-glucuronosyltransferase 2C1 [K00699; EC 2.4.1.17]
- UGT2A1 (102281360): UDP glucuronosyltransferase family 2 member A1 complex locus [K00699; EC 2.4.1.17]
- UGT2B4 (102283308): UDP-glucuronosyltransferase 2B4 [K00699; EC 2.4.1.17]
- 102282831: UDP-glucuronosyltransferase 2B4 [K00699; EC 2.4.1.17]
- 102283981: UDP-glucuronosyltransferase 2C1 [K00699; EC 2.4.1.17]
- 102284258: UDP-glucuronosyltransferase 2C1-like [K00699; EC 2.4.1.17]
- 102276699: UDP-glucuronosyltransferase 2B31 [K00699; EC 2.4.1.17]
- UGT2B17 (102276238): UDP-glucuronosyltransferase 2B4 [K00699; EC 2.4.1.17]
- 102269158: UDP-glucuronosyltransferase 1-3 [K00699; EC 2.4.1.17]
- UGT1A10 (102270864): UDP-glucuronosyltransferase 1-9 [K00699; EC 2.4.1.17]
- 102268811: bile salt sulfotransferase [K11822; EC 2.8.2.14]
- 102269085: bile salt sulfotransferase [K11822; EC 2.8.2.14]
- SLC27A5 (102285844): solute carrier family 27 member 5 [K08748; EC 6.2.1.7]
- 102268462: acyl-coenzyme A amino acid N-acyltransferase 2 [K00659; EC 2.3.1.65, 3.1.2.27, 3.1.2.2]
- AQP9 (102270843): aquaporin 9 [K09877]
- AQP8 (102267746): aquaporin 8 [K09869]
- ABCG5 (102275299): ATP binding cassette subfamily G member 5 [K05683]
- ABCG8 (102286592): ATP binding cassette subfamily G member 8 [K05684]
- ABCB11 (102274705): ATP binding cassette subfamily B member 11 [K05664]
- ABCC2 (102283570): ATP binding cassette subfamily C member 2 [K05666]
- ABCG2 (102273623): ATP binding cassette subfamily G member 2 (Junior blood group) [K05681]
- CA2 (102266781): carbonic anhydrase 2 [K18245; EC 4.2.1.1]
- SLC4A2 (102266702): solute carrier family 4 member 2 [K13855]
- 102267113: multidrug resistance protein 1 [K05658; EC 7.6.2.2]
- ABCB4 (102280988): ATP binding cassette subfamily B member 4 [K05659; EC 7.6.2.2]
- SLC9A1 (102275424): solute carrier family 9 member A1 [K05742]
- SLC4A5 (102279361): solute carrier family 4 member 5 [K13857]
- ABCC3 (102279244): ATP binding cassette subfamily C member 3 [K05667]
- 102268001: multidrug resistance-associated protein 4 [K05673]
- 102288035: multidrug resistance-associated protein 4-like [K05673]
- 102287322: multidrug resistance-associated protein 4 [K05673]
- 102278624: multidrug resistance-associated protein 4-like [K05673]
- 102264663: multidrug resistance-associated protein 4-like [K05673]
- 102271799: multidrug resistance-associated protein 4-like [K05673]
- 102286200: multidrug resistance-associated protein 4-like [K05673]
- 102280321: multidrug resistance-associated protein 4 [K05673]
- 102286098: multidrug resistance-associated protein 4 [K05673]
- 102266192: multidrug resistance-associated protein 4 [K05673]
- 102282868: multidrug resistance-associated protein 4-like [K05673]
- 102283914: multidrug resistance-associated protein 4-like [K05673]
- 102285781: multidrug resistance-associated protein 4 [K05673]
- ABCC4 (102283740): ATP binding cassette subfamily C member 4 [K05673]
- 102282609: multidrug resistance-associated protein 4-like [K05673]
- SLC51A (102279082): solute carrier family 51 alpha subunit [K14360]
- SLC51B (102287444): solute carrier family 51 beta subunit [K14361]
- KCNN2 (102270681): potassium calcium-activated channel subfamily N member 2 [K04943]
- ATP1A1 (102287260): ATPase Na+/K+ transporting subunit alpha 1 [K01539; EC 7.2.2.13]
- ATP1A2 (102271837): ATPase Na+/K+ transporting subunit alpha 2 [K01539; EC 7.2.2.13]
- ATP1A4 (102272122): ATPase Na+/K+ transporting subunit alpha 4 [K01539; EC 7.2.2.13]
- ATP1A3 (102270922): ATPase Na+/K+ transporting subunit alpha 3 [K01539; EC 7.2.2.13]
- ATP1B3 (102270637): ATPase Na+/K+ transporting subunit beta 3 [K01540]
- ATP1B4 (102282617): ATPase Na+/K+ transporting family member beta 4 [K01540]
- ATP1B1 (102270497): ATPase Na+/K+ transporting subunit beta 1 [K01540]
- ATP1B2 (102272087): ATPase Na+/K+ transporting subunit beta 2 [K01540]
- FXYD2 (102275041): FXYD domain containing ion transport regulator 2 [K01538]
- SCTR (102284121): secretin receptor [K04588]
- 102266153: guanine nucleotide-binding protein G(s) subunit alpha isoforms XLas [K04632]
- 102286123: neuroendocrine secretory protein 55 [K04632]
- ADCY1 (102267116): adenylate cyclase type 1 [K08041; EC 4.6.1.1]
- ADCY2 (102274117): adenylate cyclase type 2 [K08042; EC 4.6.1.1]
- ADCY3 (102282732): adenylate cyclase type 3 [K08043; EC 4.6.1.1]
- ADCY4 (102286168): LOW QUALITY PROTEIN: adenylate cyclase type 4 [K08044; EC 4.6.1.1]
- ADCY5 (102276460): adenylate cyclase type 5 [K08045; EC 4.6.1.1]
- ADCY6 (102265325): adenylate cyclase type 6 isoform X1 [K08046; EC 4.6.1.1]
- ADCY7 (102266966): adenylate cyclase type 7 isoform X1 [K08047; EC 4.6.1.1]
- ADCY8 (102272964): adenylate cyclase type 8 isoform X1 [K08048; EC 4.6.1.1]
- ADCY9 (102285642): adenylate cyclase type 9 isoform X1 [K08049; EC 4.6.1.1]
- PRKACA (102281757): LOW QUALITY PROTEIN: cAMP-dependent protein kinase catalytic subunit alpha [K04345; EC 2.7.11.11]
- PRKACB (102269124): cAMP-dependent protein kinase catalytic subunit beta isoform X1 [K04345; EC 2.7.11.11]
- CFTR (102264773): cystic fibrosis transmembrane conductance regulator [K05031; EC 5.6.1.6]
- SLC4A4 (102268544): solute carrier family 4 member 4 [K13575]
- AQP4 (102267816): aquaporin 4 [K09866]
- AQP1 (102270067): aquaporin 1 (Colton blood group) [K09864]
- SLC10A2 (102287546): solute carrier family 10 member 2 [K14342]
- SLC5A1 (102280176): solute carrier family 5 member 1 [K14158]
- 102283818: sodium/glucose cotransporter 1 [K14158]
- SLC9A3 (102274000): solute carrier family 9 member A3 [K12040]
- SLC2A1 (102278454): solute carrier family 2 member 1 [K07299]

[Compounds on the reference map, across all species]
H2O; CO2; Acetyl-CoA; 2-Oxoglutarate; D-Glucose; Glutathione; H+; Choline; Cholesterol; Potassium cation; HCO3-; Spermidine; L-Carnitine; Urate; Bilirubin; Folate; 3',5'-Cyclic AMP; Prostaglandin E2; Prostaglandin F2alpha; Cholic acid; Cl-; Cortisol; Spermine; Serotonin; Salicylate; Phospholipid; 3',5'-Cyclic GMP; Sodium cation; Carbonic acid; Aspirin; Ouabain; Etoposide; Thyroxine; Pravastatin; Glycocholate; Methotrexate; Acetylcholine; Leukotriene B4; Leukotriene C4; 6-Mercaptopurine; Triiodothyronine; Chenodeoxycholate; Cholesterol ester; Estrone 3-sulfate; 1-Methylnicotinamide; beta-D-Glucuronoside; Taurolithocholate sulfate; Dopamine; Lithocholic acid; Deoxycholic acid; Dehydroepiandrosterone sulfate; Taurocholate; Microcystin LR; Taurochenodeoxycholate; Glycochenodeoxycholate; Estradiol-17beta 3-glucuronide; Penicillin G; Thromboxane B2; Quinine; Tetracycline; Rifampicin; Acetaminophen; Aciclovir; Cefazolin; Ceftizoxime; Digoxin; Fexofenadine; Fluvastatin; Indinavir; Lamivudine; Metformin; Valacyclovir; Valproic acid; Vinblastine; Zalcitabine; Zidovudine; Ritonavir; Paclitaxel; Tetraethylammonium; 5-FU; Levofloxacin; Cerivastatin; Estradiol-17beta 3-sulfate; Phalloidin; Ochratoxin A; Topotecan; Docetaxel anhydrous; Glucuronosyletoposide; Adefovir; 1-Methyl-4-phenylpyridinium; Sulfobromophthalein; BQ 123; Cephaloridine; Saquinavir mesylate; Cholecystokinin-8; Morphine-6-glucuronide; Morphine-3-glucuronide

[Related pathways]
- Primary bile acid biosynthesis; Endocytosis; Tight junction; Fat digestion and absorption
